Protein homeostasis > ubiquitin-proteasome system > 26S proteasome > 20S core particle > alpha-type components > component alpha type-2
Lactuca sativa, MapMan bin assignment (PLAZA 5.0)

Identifier: 19.2.5.1.1.2
Parent bin: Protein homeostasis > ubiquitin-proteasome system > 26S proteasome > 20S core particle > alpha-type components

Genes assigned to this bin (1):
- Lsat_1_v5_gn_7_110320
